Peptidoglycan biosynthesis - Piscinibacterium candidicorallinum
KEGG pathway pcaz00550
Organism: Piscinibacterium candidicorallinum (Prokaryotes > Bacteria > Betaproteobacteria > Piscinibacterium)
The steps and any description are KEGG's general ones. This genome's genes are matched to them by orthology.
Only part of this genome's gene assignments is listed here.
Class: Metabolism > Glycan biosynthesis and metabolism

[Reactions]
  UDP-N-acetyl-alpha-D-glucosamine => UDP-N-acetyl-3-(1-carboxyvinyl)-D-glucosamine. Phosphoenolpyruvate + UDP-N-acetyl-alpha-D-glucosamine <=> UDP-N-acetyl-3-(1-carboxyvinyl)-D-glucosamine + Orthophosphate (R00660, EC 2.5.1.7). Catalysed by UDP-N-acetylglucosamine 1-carboxyvinyltransferase: murA (ACMDW7_14915).
  UDP-N-acetyl-3-(1-carboxyvinyl)-D-glucosamine => UDP-N-acetylmuramate. UDP-N-acetylmuramate + NAD+ <=> UDP-N-acetyl-3-(1-carboxyvinyl)-D-glucosamine + NADH + H+ (R03191, EC 1.3.1.98). Catalysed by UDP-N-acetylmuramate dehydrogenase: murB (ACMDW7_06250).
  UDP-N-acetylmuramate => UDP-N-acetylmuramoyl-L-alanine. ATP + UDP-N-acetylmuramate + L-Alanine <=> ADP + Orthophosphate + UDP-N-acetylmuramoyl-L-alanine (R03193, EC 6.3.2.8). Catalysed by UDP-N-acetylmuramate--alanine ligase: murC (ACMDW7_03845).
  UDP-N-acetylmuramoyl-L-alanine => UDP-N-acetylmuramoyl-L-alanyl-D-glutamate. ATP + UDP-N-acetylmuramoyl-L-alanine + D-Glutamate <=> ADP + Orthophosphate + UDP-N-acetylmuramoyl-L-alanyl-D-glutamate (R02783, EC 6.3.2.9). Catalysed by UDP-N-acetylmuramoylalanine--D-glutamate ligase: murD (ACMDW7_03830).
  UDPMurNAc(oyl-L-Ala-D-gamma-Glu-L-Lys-D-Ala-D-Ala) + di-trans,poly-cis-Undecaprenyl phosphate => MurAc(oyl-L-Ala-D-gamma-Glu-L-Lys-D-Ala-D-Ala)-diphospho-undecaprenol. UDPMurNAc(oyl-L-Ala-D-gamma-Glu-L-Lys-D-Ala-D-Ala) + di-trans,poly-cis-Undecaprenyl phosphate <=> UMP + MurAc(oyl-L-Ala-D-gamma-Glu-L-Lys-D-Ala-D-Ala)-diphospho-undecaprenol (R05629, EC 2.7.8.13). Catalysed by phospho-N-acetylmuramoyl-pentapeptide-transferase: mraY (ACMDW7_03825).
  MurAc(oyl-L-Ala-D-gamma-Glu-L-Lys-D-Ala-D-Ala)-diphospho-undecaprenol => Undecaprenyl-diphospho-N-acetylmuramoyl-(N-acetylglucosamine)-L-alanyl-gamma-D-glutamyl-L-lysyl-D-alanyl-D-alanine. MurAc(oyl-L-Ala-D-gamma-Glu-L-Lys-D-Ala-D-Ala)-diphospho-undecaprenol + UDP-N-acetyl-alpha-D-glucosamine <=> Undecaprenyl-diphospho-N-acetylmuramoyl-(N-acetylglucosamine)-L-alanyl-gamma-D-glutamyl-L-lysyl-D-alanyl-D-alanine + UDP (R05662, EC 2.4.1.227). Catalysed by UDP-N-acetylglucosamine--N-acetylmuramyl-(pentapeptide) pyrophosphoryl-undecaprenol N-acetylglucosamine transferase: murG (ACMDW7_03840).
  UDP-N-acetylmuramoyl-L-alanyl-D-glutamyl-6-carboxy-L-lysyl-D-alanyl-D-alanine + di-trans,poly-cis-Undecaprenyl phosphate => Undecaprenyl-diphospho-N-acetylmuramoyl-L-alanyl-D-glutamyl-meso-2,6-diaminopimeloyl-D-alanyl-D-alanine. UDP-N-acetylmuramoyl-L-alanyl-D-glutamyl-6-carboxy-L-lysyl-D-alanyl-D-alanine + di-trans,poly-cis-Undecaprenyl phosphate <=> UMP + Undecaprenyl-diphospho-N-acetylmuramoyl-L-alanyl-D-glutamyl-meso-2,6-diaminopimeloyl-D-alanyl-D-alanine (R05630, EC 2.7.8.13). Catalysed by phospho-N-acetylmuramoyl-pentapeptide-transferase: mraY.
  Undecaprenyl-diphospho-N-acetylmuramoyl-L-alanyl-D-glutamyl-meso-2,6-diaminopimeloyl-D-alanyl-D-alanine => Undecaprenyl-diphospho-N-acetylmuramoyl-(N-acetylglucosamine)-L-alanyl-D-glutamyl-meso-2,6-diaminopimeloyl-D-alanyl-D-alanine. Undecaprenyl-diphospho-N-acetylmuramoyl-L-alanyl-D-glutamyl-meso-2,6-diaminopimeloyl-D-alanyl-D-alanine + UDP-N-acetyl-alpha-D-glucosamine <=> Undecaprenyl-diphospho-N-acetylmuramoyl-(N-acetylglucosamine)-L-alanyl-D-glutamyl-meso-2,6-diaminopimeloyl-D-alanyl-D-alanine + UDP (R05032, EC 2.4.1.227). Catalysed by UDP-N-acetylglucosamine--N-acetylmuramyl-(pentapeptide) pyrophosphoryl-undecaprenol N-acetylglucosamine transferase: murG.
  UDP-N-acetyl-3-(1-carboxyvinyl)-D-glucosamine => UDP-N-acetylmuramate. UDP-N-acetylmuramate + NADP+ <=> UDP-N-acetyl-3-(1-carboxyvinyl)-D-glucosamine + NADPH + H+ (R03192, EC 1.3.1.98). Catalysed by UDP-N-acetylmuramate dehydrogenase: murB.
  trans,trans-Farnesyl diphosphate => di-trans,poly-cis-Undecaprenyl diphosphate. trans,trans-Farnesyl diphosphate + 8 Isopentenyl diphosphate <=> di-trans,poly-cis-Undecaprenyl diphosphate + 8 Diphosphate (R06447, EC 2.5.1.31). Catalysed by undecaprenyl diphosphate synthase: uppS (ACMDW7_08650).
  di-trans,poly-cis-Undecaprenyl diphosphate => di-trans,poly-cis-Undecaprenyl phosphate. di-trans,poly-cis-Undecaprenyl diphosphate + H2O <=> di-trans,poly-cis-Undecaprenyl phosphate + Orthophosphate (R05627, EC 3.6.1.27). Catalysed by undecaprenyl-diphosphatase: ACMDW7_04435.

[Other genes on the map]
  ACMDW7_03810: peptidoglycan D,D-transpeptidase FtsI family protein [K03587; EC 3.4.16.4]
  ftsW (ACMDW7_03835): peptidoglycan glycosyltransferase [K03588; EC 2.4.99.28]
  mtgA (ACMDW7_04365): peptidoglycan glycosyltransferase [K03814; EC 2.4.99.28]
  ACMDW7_15935: penicillin-binding protein 1A [K05366; EC 2.4.99.28, 3.4.16.4]
  pbpC (ACMDW7_14470): penicillin-binding protein 1C [K05367; EC 2.4.99.28]
  mrdA (ACMDW7_00705): penicillin-binding protein 2 [K05515; EC 3.4.16.4]
  rodA (ACMDW7_00710): peptidoglycan glycosyltransferase [K05837; EC 2.4.99.28]
